Pathway: Amino sugar and nucleotide sugar metabolism - Mesotoga prima
KEGG pathway mpg00520
Organism: Mesotoga prima (Prokaryotes > Bacteria > Thermotogota > Mesotoga)
Projected from a reference pathway through KEGG orthologs, so not all of it need apply to this organism.
Class: Metabolism > Carbohydrate metabolism

[UDP-MurNAc biosynthesis, Fru-6P => UDP-MurNAc (module M00995, complete in this genome)]
(1) D-Fructose 6-phosphate => D-Glucosamine 6-phosphate. L-Glutamine + D-Fructose 6-phosphate <=> L-Glutamate + D-Glucosamine 6-phosphate (R00768, EC 2.6.1.16). Catalysed by glutamine---fructose-6-phosphate transaminase (isomerizing): Theba_0236, Theba_1410.
(2) D-Glucosamine 6-phosphate <=> alpha-D-Glucosamine 1-phosphate. alpha-D-Glucosamine 1-phosphate <=> D-Glucosamine 6-phosphate (R02060, EC 5.4.2.10). Catalysed by phosphoglucosamine mutase: Theba_1216.
(3) alpha-D-Glucosamine 1-phosphate => N-Acetyl-alpha-D-glucosamine 1-phosphate. Acetyl-CoA + alpha-D-Glucosamine 1-phosphate <=> CoA + N-Acetyl-alpha-D-glucosamine 1-phosphate (R05332, EC 2.3.1.157). Catalysed by bifunctional UDP-N-acetylglucosamine pyrophosphorylase / glucosamine-1-phosphate N-acetyltransferase: Theba_0978, Theba_1956.
(4) N-Acetyl-alpha-D-glucosamine 1-phosphate => UDP-N-acetyl-alpha-D-glucosamine. UTP + N-Acetyl-alpha-D-glucosamine 1-phosphate <=> Diphosphate + UDP-N-acetyl-alpha-D-glucosamine (R00416, EC 2.7.7.23). Catalysed by bifunctional UDP-N-acetylglucosamine pyrophosphorylase / glucosamine-1-phosphate N-acetyltransferase: Theba_0978, Theba_1956.
(5) UDP-N-acetyl-alpha-D-glucosamine => UDP-N-acetyl-3-(1-carboxyvinyl)-D-glucosamine. Phosphoenolpyruvate + UDP-N-acetyl-alpha-D-glucosamine <=> UDP-N-acetyl-3-(1-carboxyvinyl)-D-glucosamine + Orthophosphate (R00660, EC 2.5.1.7). Catalysed by UDP-N-acetylglucosamine 1-carboxyvinyltransferase: Theba_2402.
(6) UDP-N-acetyl-3-(1-carboxyvinyl)-D-glucosamine => UDP-N-acetylmuramate. UDP-N-acetylmuramate + NAD+ <=> UDP-N-acetyl-3-(1-carboxyvinyl)-D-glucosamine + NADH + H+ (R03191, EC 1.3.1.98). Catalysed by UDP-N-acetylmuramate dehydrogenase: Theba_0804. Alternatively: UDP-N-acetylmuramate + NADP+ <=> UDP-N-acetyl-3-(1-carboxyvinyl)-D-glucosamine + NADPH + H+ (R03192, EC 1.3.1.98). Catalysed by UDP-N-acetylmuramate dehydrogenase: Theba_0804.

[UDP-Glc biosynthesis, Glc => UDP-Glc (module M00549, complete in this genome)]
(1) alpha-D-Glucose => alpha-D-Glucose 6-phosphate. ATP + alpha-D-Glucose <=> ADP + alpha-D-Glucose 6-phosphate (R01786, EC 2.7.1.2). Catalysed by glucokinase: Theba_0709, Theba_1434.
(2) alpha-D-Glucose 6-phosphate <=> D-Glucose 1-phosphate. D-Glucose 1-phosphate <=> alpha-D-Glucose 6-phosphate (R00959, EC 5.4.2.2). Catalysed by phosphoglucomutase: Theba_0662, Theba_1445.
(3) D-Glucose 1-phosphate <=> UDP-glucose. UTP + D-Glucose 1-phosphate <=> Diphosphate + UDP-glucose (R00289, EC 2.7.7.9). Catalysed by UTP---glucose-1-phosphate uridylyltransferase: Theba_1096.

[UDP-Gal biosynthesis, Gal => UDP-Gal (module M00554, complete in this genome)]
(1) alpha-D-Galactose => alpha-D-Galactose 1-phosphate. ATP + alpha-D-Galactose <=> ADP + alpha-D-Galactose 1-phosphate (R01092, EC 2.7.1.6). Catalysed by galactokinase: Theba_1527.
(2) alpha-D-Galactose 1-phosphate <=> UDP-alpha-D-galactose. UDP-glucose + alpha-D-Galactose 1-phosphate <=> D-Glucose 1-phosphate + UDP-alpha-D-galactose (R00955, EC 2.7.7.12). Catalysed by UDPglucose--hexose-1-phosphate uridylyltransferase: Theba_0659.

[GDP-Man biosynthesis, Fru-6P => GDP-Man (module M01000, partly present)]
(1) D-Fructose 6-phosphate <=> D-Mannose 6-phosphate. D-Mannose 6-phosphate <=> D-Fructose 6-phosphate (R00772, EC 5.3.1.8). Catalysed by mannose-6-phosphate isomerase: Theba_0525.
(2) D-Mannose 6-phosphate <=> D-Mannose 1-phosphate. Reaction R01818. No gene is listed for this step.
(3) D-Mannose 1-phosphate <=> GDP-mannose. GTP + D-Mannose 1-phosphate <=> Diphosphate + GDP-mannose (R00885, EC 2.7.7.13). Catalysed by mannose-1-phosphate guanylyltransferase: Theba_1096; mannose-1-phosphate guanylyltransferase: Theba_2115.

[Further reactions]
1,6-Anhydro-N-acetyl-beta-muramate => N-Acetylmuramic acid 6-phosphate. ATP + 1,6-Anhydro-N-acetyl-beta-muramate + H2O <=> ADP + N-Acetylmuramic acid 6-phosphate (R12755, EC 2.7.1.170). Catalysed by anhydro-N-acetylmuramic acid kinase: Theba_2602.
UDP-glucose <=> UDP-alpha-D-galactose (R00291, EC 5.1.3.2). Catalysed by UDP-glucose 4-epimerase: Theba_1032.
UDP-N-acetyl-alpha-D-glucosamine <=> UDP-N-acetyl-D-mannosamine (R00420, EC 5.1.3.14). Catalysed by UDP-N-acetylglucosamine 2-epimerase (non-hydrolysing): Theba_0773.
N-Acetyl-D-glucosamine 6-phosphate => D-Glucosamine 6-phosphate. N-Acetyl-D-glucosamine 6-phosphate + H2O <=> D-Glucosamine 6-phosphate + Acetate (R02059, EC 3.5.1.25). Catalysed by N-acetylglucosamine-6-phosphate deacetylase: Theba_2022, Theba_2549.
Chitobiose => N-Acetyl-D-glucosamine. Chitobiose + H2O <=> 2 N-Acetyl-D-glucosamine (R00022, EC 3.2.1.52). Catalysed by beta-N-acetylhexosaminidase: Theba_2605.
N-Acetylmuramic acid 6-phosphate <=> N-Acetyl-D-glucosamine 6-phosphate. (R)-Lactate + N-Acetyl-D-glucosamine 6-phosphate <=> N-Acetylmuramic acid 6-phosphate + H2O (R08555, EC 4.2.1.126). Catalysed by N-acetylmuramic acid 6-phosphate etherase: Theba_2606.
alpha-D-Glucose 6-phosphate <=> beta-D-Fructose 6-phosphate (R02740, EC 5.3.1.9). Catalysed by glucose-6-phosphate isomerase: Theba_0467.
alpha-D-Glucose 6-phosphate <=> D-Fructose 6-phosphate (R13199, EC 5.3.1.9). Catalysed by glucose-6-phosphate isomerase: Theba_0467.
D-Glucose 1-phosphate <=> ADP-glucose. ATP + D-Glucose 1-phosphate <=> Diphosphate + ADP-glucose (R00948, EC 2.7.7.27). Catalysed by glucose-1-phosphate adenylyltransferase: Theba_1339, Theba_1340.
Arabinan => L-Arabinose. Arabinan + H2O <=> Arabinan + L-Arabinose (R01762, EC 3.2.1.55). Catalysed by alpha-L-arabinofuranosidase: Theba_2231, Theba_2232.
D-Fructose => D-Fructose 6-phosphate. ATP + D-Fructose <=> ADP + D-Fructose 6-phosphate (R00760, EC 2.7.1.4). Catalysed by fructokinase: Theba_1786, Theba_2031.

[Compounds on the reference map, across all species]
UDP-glucose; D-Glucose; UDP-N-acetyl-alpha-D-glucosamine; UDP-alpha-D-galactose; D-Fructose 6-phosphate; D-Fructose; GDP-mannose; D-Glucose 1-phosphate; CMP-N-acetylneuraminate; N-Acetyl-D-glucosamine; D-Mannose; UDP-glucuronate; D-Xylose; UDP-D-xylose; D-Glucuronate; UDP-N-acetyl-D-galactosamine; D-Arabinose; L-Arabinose; alpha-D-Glucose; N-Acetylneuraminate; D-Mannose 6-phosphate; GDP-L-fucose; D-Glucosamine; D-Galacturonate; D-Glucosamine 6-phosphate; N-Acetyl-D-glucosamine 6-phosphate; GDP-glucose; alpha-D-Galactose 1-phosphate; Chitin; ADP-glucose; CDP-glucose; UDP-D-galacturonate; D-Mannose 1-phosphate; N-Acetyl-D-mannosamine; alpha-D-Glucose 6-phosphate; Pectin; Chitosan; UDP-L-arabinose; GDP-D-mannuronate; alpha-D-Galactose; Ferricytochrome b5; Ferrocytochrome b5; L-Fucose; UDP-N-acetylmuramate; N-Acetyl-D-galactosamine; UDP-N-acetyl-D-mannosamine; CDP-4-dehydro-6-deoxy-D-glucose; GDP-4-dehydro-6-deoxy-D-mannose; UDP-apiose; Chitobiose; CDP-abequose; UDP-L-rhamnose; GDP-L-galactose; 1,4-beta-D-Xylan; Arabinan; N-Acetylmuramate; GDP-6-deoxy-D-talose; L-Fucose 1-phosphate; GDP-6-deoxy-D-mannose; N-Glycoloyl-neuraminate; CDP-3,6-dideoxy-D-glucose; CDP-3,6-dideoxy-D-mannose; CMP-N-glycoloylneuraminate; UDP-alpha-D-galactofuranose; beta-L-Arabinose 1-phosphate; 1-Phospho-alpha-D-galacturonate; UDP-4-dehydro-6-deoxy-D-glucose; N-Acetyl-D-mannosamine 6-phosphate; CDP-4-dehydro-3,6-dideoxy-D-glucose; N-Acetyl-alpha-D-glucosamine 1-phosphate; UDP-N-acetyl-2-amino-2-deoxy-D-glucuronate; UDP-2-acetamido-4-dehydro-2,6-dideoxyglucose; UDP-2-acetamido-4-amino-2,4,6-trideoxy-alpha-D-glucose; UDP-N-acetyl-3-(1-carboxyvinyl)-D-glucosamine; D-Glucuronate 1-phosphate; D-Glucosaminide; alpha-D-Glucosamine 1-phosphate; UDP-N-acetyl-D-mannosaminouronate; N-Acetylneuraminate 9-phosphate; D-Galactosamine 6-phosphate; UDP-6-sulfoquinovose; UDP-N-acetyl-D-galactosaminuronic acid; GDP-L-gulose; UDP-L-Ara4N; UDP-L-Ara4FN; UDP-L-Ara4O; Undecaprenyl phosphate alpha-L-Ara4FN; Undecaprenyl phosphate alpha-L-Ara4N; alpha-D-Arabinopyranose 1-phosphate; N-Acetylmuramic acid 6-phosphate; GDP-D-arabinopyranose; CDP-4-dehydro-3,6-dideoxy-D-glucose epimer; CDP-ascarylose; UDP-4-keto-rhamnose; N-Acetyl-alpha-D-galactosamine 1-phosphate; UDP-L-arabinofuranose; UDP-2,3-diacetamido-2,3-dideoxy-alpha-D-glucuronate; UDP-2,3-diacetamido-2,3-dideoxy-alpha-D-mannuronate; 1,6-Anhydro-N-acetyl-beta-muramate; UDP-2-acetamido-2,6-dideoxy-beta-L-arabino-hexos-4-ulose; UDP-4-amino-4,6-dideoxy-N-acetyl-beta-L-altrosamine; UDP-2,4-bis(acetamido)-2,4,6-trideoxy-beta-L-altropyranose; 2,4-Bis(acetamido)-2,4,6-trideoxy-beta-L-altropyranose; Pseudaminic acid; CMP-pseudaminic acid; UDP-N,N'-diacetylbacillosamine; UDP-2-acetamido-3-amino-2,3-dideoxy-alpha-D-glucuronate; UDP-2-acetamido-2-deoxy-alpha-D-ribo-hex-3-uluronate; N,N'-Diacetyllegionaminate; CMP-N,N'-diacetyllegionaminate; 2,4-Diacetamido-2,4,6-trideoxy-D-mannopyranose; GDP-4-amino-4,6-dideoxy-alpha-D-mannose; GDP-4-acetamido-4,6-dideoxy-alpha-D-mannose; 3-Deoxy-D-glycero-D-galacto-non-2-ulopyranosonate; N-Acetylmuramic acid alpha-1-phosphate; 3-Deoxy-D-glycero-D-galacto-non-2-ulopyranosonate 9-phosphate; CMP-3-deoxy-D-glycero-D-galacto-non-2-ulopyranosonate; alpha-D-Galactosamine 1-phosphate

[Modules complete in this genome]
UDP-Glc biosynthesis, Glc => UDP-Glc (M00549)
UDP-Gal biosynthesis, Gal => UDP-Gal (M00554)
UDP-GlcNAc biosynthesis, prokaryotes, Fru-6P => UDP-GlcNAc (M00909)
UDP-MurNAc biosynthesis, Fru-6P => UDP-MurNAc (M00995)

[Related pathways]
Glycolysis / Gluconeogenesis; Pentose and glucuronate interconversions; Fructose and mannose metabolism; Galactose metabolism; Starch and sucrose metabolism; Lipopolysaccharide biosynthesis; Peptidoglycan biosynthesis
